Corynebacterium-Pseudopelargi (paromita98/RECONSTRUCTION-OF-GENOME-SCALE-METABOLIC-MODEL): phenylethanol biosynthesis
Organism: Corynebacterium pseudopelargi
35 reactions and 3 genes.

reaction | equation | compartment | EC | gene rule | PMID
Ethanol:NAD+ oxidoreductase | NAD + Ethanol <=> H+ + NADH + Acetaldehyde | cytosol | 1.1.1.1 | - | -
Glycerol:NAD+ oxidoreductase | NAD + Glycerol <=> H+ + NADH + D-Glyceraldehyde | cytosol | 1.1.1.21, 1.1.1.139 | NZ_CP033898_1_1696358_1695549 | -
Retinol:NAD+ oxidoreductase | NAD + Retinol <=> H+ + NADH + Retinal | cytosol | 1.1.1.105 | NZ_CP033898_1_7970_8752 | -
Tryptamine:oxygen oxidoreductase(deaminating)(flavin-containing) | H2O + O2 + Tryptamine => H2O2 + NH3 + Indoleacetaldehyde | cytosol | 1.4.3.4, 1.4.3.9 | NZ_CP033898_1_1730893_1732158 | -
Propane-1,3-diol:NAD+ 1-oxidoreductase | H+ + NADH + Propanal <=> NAD + Optal | cytosol | 1.1.1.1 | - | -
Tyramine:oxygen oxidoreductase(deaminating)(flavin-containing) | H2O + O2 + Tyramine => H2O2 + NH3 + 4-Hydroxyphenylacetaldehyde | cytosol | 1.4.3.4, 1.4.3.9 | NZ_CP033898_1_1730893_1732158 | -
4-Hydroxyphenylethanol:NAD+ oxidoreductase | NAD + Tyrosol <=> H+ + NADH + 4-Hydroxyphenylacetaldehyde | cytosol | 1.1.1.90 | - | -
Aminoacetone:oxygen oxidoreductase(deaminating)(flavin-containing) | H2O + O2 + Aminoacetone => H2O2 + NH3 + 2-Oxopropanal | cytosol | 1.4.3.4, 1.4.3.9 | NZ_CP033898_1_1730893_1732158 | -
4-[(1R)-2-Amino-1-hydroxyethyl]-1,2-benzenediol:oxygen oxidoreductase(deaminating)(flavin-containing) | H2O + O2 + Arterenol => H2O2 + NH3 + 3,4-Dihydroxymandelaldehyde | cytosol | 1.4.3.4, 1.4.3.9 | NZ_CP033898_1_1730893_1732158 | -
3,4-Dihydroxyphenylethyleneglycol:NAD+ oxidoreductase | NAD + 3,4-Dihydroxyphenylethyleneglycol <=> H+ + NADH + 3,4-Dihydroxymandelaldehyde | cytosol | 1.1.1.1 | - | -
Phenylethylalcohol:NAD+ oxidoreductase | NAD + 2-phenylethanol <=> H+ + NADH + alpha-Tolualdehyde | cytosol | 1.1.1.90 | - | -
Phenethylamine:oxygen oxidoreductase (deaminating) | H2O + O2 + Phenethylamine => H2O2 + NH3 + alpha-Tolualdehyde | cytosol | 1.4.3.4, 1.4.3.9 | NZ_CP033898_1_1730893_1732158 | -
5-Hydroxytryptamine:oxygen oxidoreductase(deaminating)(flavin-containing) | H2O + O2 + Serotonin => H2O2 + NH3 + 5-Hydroxyindoleacetaldehyde | cytosol | 1.4.3.4, 1.4.3.9 | NZ_CP033898_1_1730893_1732158 | -
4-[(1R)-1-Hydroxy-2-(methylamino)ethyl]-1,2-benzenediol:oxygen oxidoreductase(deaminating)(flavin-containing) | H2O + O2 + L-Adrenaline => H2O2 + Methanamine + 3,4-Dihydroxymandelaldehyde | cytosol | 1.4.3.4, 1.4.3.9 | NZ_CP033898_1_1730893_1732158 | -
N-Acetylputrescine:oxygen oxidoreductase(deaminating)(flavin-containing) | H2O + O2 + N-Acetylputrescine => H2O2 + NH3 + N4-Acetylaminobutanal | cytosol | 1.4.3.4, 1.4.3.9 | NZ_CP033898_1_1730893_1732158 | -
4-(2-Aminoethyl)-1,2-benzenediol:oxygen oxidoreductase(deaminating)(flavin-containing) | H2O + O2 + Dopamine => H2O2 + NH3 + Protocatechuatealdehyde | cytosol | 1.4.3.4, 1.4.3.9 | NZ_CP033898_1_1730893_1732158 | -
N-Methylhistamine:oxygen oxidoreductase (deaminating) (copper-containing) | H2O + O2 + 3-Methylhistamine => H2O2 + NH3 + Methylimidazoleacetaldehyde | cytosol | 1.4.3.4, 1.4.3.9 | NZ_CP033898_1_1730893_1732158 | -
rxn03282 | NAD + 5beta-Cholestane-3alpha,7alpha,26-triol <=> H+ + NADH + 3alpha,7alpha-Dihydroxy-5beta-cholestan-26-al | cytosol | 1.1.1.1 | - | -
3-Methoxytyramine:oxygen oxidoreductase (deaminating) (copper-containing) | H2O + O2 + 3-Methoxytyramine => H2O2 + NH3 + 3-Methoxy-4-hydroxyphenylacetaldehyde | cytosol | 1.4.3.4, 1.4.3.9 | NZ_CP033898_1_1730893_1732158 | -
L-Normetanephrine:oxygen oxidoreductase (deaminating) (copper-containing) | H2O + O2 + L-Normetanephrine => H2O2 + NH3 + 3-Methoxy-4-hydroxyphenylglycolaldehyde | cytosol | 1.4.3.4, 1.4.3.9 | NZ_CP033898_1_1730893_1732158 | -
L-Metanephrine:oxygen oxidoreductase (deaminating) (flavin-containing) | H2O + O2 + L-Metanephrine => H2O2 + Methanamine + 3-Methoxy-4-hydroxyphenylglycolaldehyde | cytosol | 1.4.3.4, 1.4.3.9 | NZ_CP033898_1_1730893_1732158 | -
3-Hydroxykynurenamine:oxygen oxidoreductase(deaminating)(flavin-containing) | O2 + 3-Hydroxykynurenamine => H2O2 + NH3 + Quinoline-4,8-diol | cytosol | 1.4.3.4, 1.4.3.9 | NZ_CP033898_1_1730893_1732158 | -
5-Hydroxykynurenamine:oxygen oxidoreductase(deaminating)(flavin-containing) | O2 + 5-Hydroxykynurenamine => H2O2 + NH3 + Quinoline-4,6-diol | cytosol | 1.4.3.4, 1.4.3.9 | NZ_CP033898_1_1730893_1732158 | -
3-Methylbutanol:NAD(P) oxidoreductase | NAD + Isoamyl alcohol <=> H+ + NADH + 3-Methylbutanal | cytosol | 1.1.1.1 | - | -
1-hydroxymethylnaphthalene:NAD+ oxidoreductase | NAD + 1-Naphthalenemethanol <=> H+ + NADH + 1-Naphthaldehyde | cytosol | 1.1.1.1 | - | -
(2-naphthyl)methanol:NAD+ oxidoreductase | NAD + (2-Naphthyl)methanol <=> H+ + NADH + 2-Naphthaldehyde | cytosol | 1.1.1.1 | - | -
Trichloroethanol:NAD+ oxidoreductase | H+ + NADH + Chloral hydrate => H2O + NAD + Trichloroethanol | cytosol | 1.1.1.1 | - | -
alcophosphamide:NAD+ oxidoreductase | H+ + NADH + Aldophosphamide <=> NAD + Alcophosphamide | cytosol | 1.1.1.1 | - | -
2-phenyl-1,3-propanediol monocarbamate:NAD+ oxidoreductase | NAD + 2-Phenyl-1,3-propanediol monocarbamate <=> H+ + NADH + 3-Carbamoyl-2-phenylpropionaldehyde | cytosol | 1.1.1.1 | - | -
4-hydroxy-5-phenyltetrahydro-1,3-oxazin-2-one:NAD+ oxidoreductase | NAD + 4-Hydroxy-5-phenyltetrahydro-1,3-oxazin-2-one <=> H+ + NADH + 5-Phenyl-1,3-oxazinane-2,4-dione | cytosol | 1.1.1.1 | - | -
didemethylcitalopram:oxygen oxidoreductase(deaminating)(flavin-containing) | H2O + O2 + Didemethylcitalopram => H2O2 + NH3 + Citalopram aldehyde | cytosol | 1.4.3.4, 1.4.3.9 | NZ_CP033898_1_1730893_1732158 | -
Citalopram:oxygen oxidoreductase(deaminating)(flavin-containing) | H2O + O2 + Citalopram => H2O2 + Citalopram aldehyde + (CH3)2NH | cytosol | 1.4.3.4, 1.4.3.9 | NZ_CP033898_1_1730893_1732158 | -
Demethylcitalopram:oxygen oxidoreductase(deaminating)(flavin-containing) | H2O + O2 + Demethylcitalopram => H2O2 + Methanamine + Citalopram aldehyde | cytosol | 1.4.3.4, 1.4.3.9 | NZ_CP033898_1_1730893_1732158 | -
trans-3-Chloro-2-propene-1-ol:NAD+ oxidoreductase | NAD + trans-3-Chloro-2-propene-1-ol <=> H+ + NADH + 3-Chloroallyl aldehyde | cytosol | 1.1.1.1 | - | -
cis-3-Chloro-2-propene-1-ol:NAD+ oxidoreductase | NAD + cis-3-Chloro-2-propene-1-ol <=> H+ + NADH + cis-3-Chloroallyl aldehyde | cytosol | 1.1.1.1 | - | -

Genes: NZ_CP033898_1_1696358_1695549, NZ_CP033898_1_7970_8752, NZ_CP033898_1_1730893_1732158